Pathway: Glycosphingolipid biosynthesis - globo and isoglobo series - Numida meleagris (helmeted guineafowl)
KEGG pathway nmel00603
Organism: Numida meleagris (helmeted guineafowl) (Eukaryotes > Animals > Birds > Galliformes)
Genes are placed on KEGG's reference pathway by orthology. The organism may not use every step.
Class: Metabolism > Glycan biosynthesis and metabolism

[Glycosphingolipid biosynthesis, globo-series, LacCer => Gb4Cer (module M00068, complete in this genome)]
Step 1: Lactosylceramide => Globotriaosylceramide. UDP-D-galactose + Lactosylceramide <=> UDP + Globotriaosylceramide (R05960, EC 2.4.1.228). Catalysed by lactosylceramide 4-alpha-galactosyltransferase: A4GALT (110396623).
Step 2: Globotriaosylceramide => Globoside. UDP-N-acetyl-D-galactosamine + Globotriaosylceramide <=> UDP + Globoside (R05962, EC 2.4.1.79). Catalysed by galactosylgalactosylglucosylceramide beta-D-acetylgalactosaminyltransferase: B3GALNT1 (110397553).

[Further reactions]
* iGb3-Cer => iGb4-Cer. UDP-N-acetyl-D-galactosamine + iGb3-Cer <=> UDP + iGb4-Cer (R11321, EC 2.4.1.79). Catalysed by galactosylgalactosylglucosylceramide beta-D-acetylgalactosaminyltransferase: B3GALNT1.
* iGb4-Cer => (Gal)2 (GalNAc)2 (Glc)1 (Cer)1. UDP-N-acetyl-D-galactosamine + iGb4-Cer <=> UDP + G02977 (R11322, EC 2.4.1.88). Catalysed by globoside alpha-N-acetylgalactosaminyltransferase: 110406850.
* Globotriaosylceramide => Lactosylceramide. H2O + Globotriaosylceramide <=> D-Galactose + Lactosylceramide (R05961, EC 3.2.1.22). Catalysed by alpha-galactosidase: GLA (110403022).
* Globoside => Globotriaosylceramide. H2O + Globoside <=> N-Acetyl-D-galactosamine + Globotriaosylceramide (R05963, EC 3.2.1.52). Catalysed by hexosaminidase: HEXB (110389372), HEXA (110403601).
* Globoside => Galactosylgloboside. UDP-D-galactose + Globoside <=> UDP + Galactosylgloboside (R05964, EC 2.4.1.-). Catalysed by beta-1,3-galactosyltransferase 5: B3GALT5 (110403059).
* (Gal)4 (GalNAc)1 (Glc)1 (GlcNAc)1 (Cer)1 => (Gal)4 (GalNAc)1 (Glc)1 (GlcNAc)1 (LFuc)1 (Cer)1. GDP-L-fucose + G00103 <=> GDP + G00104 (R05904, EC 2.4.1.152). Catalysed by 4-galactosyl-N-acetylglucosaminide 3-alpha-L-fucosyltransferase: FUT9 (110396445).
* Galactosylgloboside => Monosialylgalactosylgloboside. CMP-N-acetylneuraminate + Galactosylgloboside <=> CMP + Monosialylgalactosylgloboside (R05967, EC 2.4.3.2). Catalysed by beta-galactoside alpha-2,3-sialyltransferase (sialyltransferase 4A): ST3GAL1 (110393609); beta-galactoside alpha-2,3-sialyltransferase (sialyltransferase 4B): ST3GAL2 (110404254).
* Monosialylgalactosylgloboside => V3(NeuAc)2-Gb5Cer. Monosialylgalactosylgloboside + CMP-N-acetylneuraminate <=> V3(NeuAc)2-Gb5Cer + CMP (R13175, EC 2.4.3.8). Catalysed by alpha-N-acetylneuraminate alpha-2,8-sialyltransferase (sialyltransferase 8A): ST8SIA1 (110396210).
* Globoside => Forssman antigen. UDP-N-acetyl-D-galactosamine + Globoside <=> UDP + Forssman antigen (R05965, EC 2.4.1.88). Catalysed by globoside alpha-N-acetylgalactosaminyltransferase: 110406850.
* Forssman antigen => Globoside. H2O + Forssman antigen <=> N-Acetyl-D-galactosamine + Globoside (R05966, EC 3.2.1.49). Catalysed by alpha-N-acetylgalactosaminidase: NAGA (110391010).
* Globoside => IV4-alpha-Gal-Gb4Cer. UDP-D-galactose + Globoside <=> UDP + IV4-alpha-Gal-Gb4Cer (R11376, EC 2.4.1.228). Catalysed by lactosylceramide 4-alpha-galactosyltransferase: A4GALT.
* IV4-alpha-Gal-Gb4Cer => NORint. UDP-N-acetyl-D-galactosamine + IV4-alpha-Gal-Gb4Cer <=> UDP + NORint (R11379, EC 2.4.1.79). Catalysed by galactosylgalactosylglucosylceramide beta-D-acetylgalactosaminyltransferase: B3GALNT1.
* NORint => NOR2 antigen. UDP-D-galactose + NORint <=> UDP + NOR2 antigen (R11377, EC 2.4.1.228). Catalysed by lactosylceramide 4-alpha-galactosyltransferase: A4GALT.

[Modules complete in this genome]
* Glycosphingolipid biosynthesis, globo-series, LacCer => Gb4Cer (M00068)
